L-tyrosine biosynthesis in Kribbella pittospori

Class: Amino-acid biosynthesis. Proteins placed by automatic annotation (unreviewed entries).

Sub-pathway: (4-hydroxyphenyl)pyruvate from prephenate (NAD(+) route)
Step 1 of 1: prephenate dehydrogenase (EC 1.3.1.12). Genes: E0H73_17200 (A0A4R0KXV7)
  prephenate + NAD(+) = 3-(4-hydroxyphenyl)pyruvate + CO2 + NADH [RHEA:13869]
